D-alanine biosynthesis in Neoluteolibacter luteus

Class: Amino-acid biosynthesis. Proteins placed by automatic annotation (unreviewed entries).

Sub-pathway: D-alanine from L-alanine
Step 1 of 1: alanine racemase (EC 5.1.1.1). Genes: alr (HHL09_13040, A0A858RQF4)
  L-alanine = D-alanine [RHEA:20249]
